Galactose metabolism - Anopheles coluzzii
KEGG pathway acoz00052
Organism: Anopheles coluzzii (Eukaryotes > Animals > Insects > Diptera)
The steps and any description are KEGG's general ones. This genome's genes are matched to them by orthology.
Only part of this genome's gene assignments is listed here.
Class: Metabolism > Carbohydrate metabolism

Galactose degradation, Leloir pathway, galactose => alpha-D-glucose-1P (module M00632, complete in this genome):
Step 1: D-Galactose <=> alpha-D-Galactose (R10619, EC 5.1.3.3). Catalysed by aldose 1-epimerase: 120953562.
Step 2: alpha-D-Galactose => alpha-D-Galactose 1-phosphate. ATP + alpha-D-Galactose <=> ADP + alpha-D-Galactose 1-phosphate (R01092, EC 2.7.1.6). Catalysed by galactokinase: 120953709.
Step 3: alpha-D-Galactose 1-phosphate + UDP-glucose <=> UDP-alpha-D-galactose + D-Glucose 1-phosphate. UDP-glucose + alpha-D-Galactose 1-phosphate <=> D-Glucose 1-phosphate + UDP-alpha-D-galactose (R00955, EC 2.7.7.12). Catalysed by UDPglucose--hexose-1-phosphate uridylyltransferase: Galt (120949143).
Step 4: UDP-alpha-D-galactose <=> UDP-glucose. Reaction R00291.

Further reactions:
D-Galactose <=> Galactitol. D-Galactose + NADH + H+ <=> Galactitol + NAD+ (R01093, EC 1.1.1.21). Catalysed by aldehyde reductase: 120954657, 120954982, 120955027, 120955028, 120955029, 120955030, 120959702.
D-Tagatose 6-phosphate <=> D-Tagatose 1,6-bisphosphate. D-Tagatose 6-phosphate + ATP <=> D-Tagatose 1,6-bisphosphate + ADP (R03236, EC 2.7.1.11). Catalysed by 6-phosphofructokinase 1: Pfk (120948545).
D-Tagatose 6-phosphate <=> D-Tagatose 1,6-bisphosphate. CTP + D-Tagatose 6-phosphate <=> CDP + D-Tagatose 1,6-bisphosphate (R03237, EC 2.7.1.11). Catalysed by 6-phosphofructokinase 1: Pfk.
D-Tagatose 6-phosphate <=> D-Tagatose 1,6-bisphosphate. UTP + D-Tagatose 6-phosphate <=> UDP + D-Tagatose 1,6-bisphosphate (R03238, EC 2.7.1.11). Catalysed by 6-phosphofructokinase 1: Pfk.
D-Tagatose 6-phosphate <=> D-Tagatose 1,6-bisphosphate. ITP + D-Tagatose 6-phosphate <=> IDP + D-Tagatose 1,6-bisphosphate (R03239, EC 2.7.1.11). Catalysed by 6-phosphofructokinase 1: Pfk.
D-Galactose <=> Galactitol. D-Galactose + NADPH + H+ <=> Galactitol + NADP+ (R01095, EC 1.1.1.21). Catalysed by aldehyde reductase: 120954657, 120954982, 120955027, 120955028, 120955029, 120955030, 120959702.
Lactose => alpha-D-Glucose + D-Galactose. Lactose + H2O <=> alpha-D-Glucose + D-Galactose (R01678, EC 3.2.1.23). Catalysed by beta-galactosidase: 120950311, 120950312, 120950313.
alpha-D-Glucose <=> alpha-D-Glucose 6-phosphate. ATP + alpha-D-Glucose <=> ADP + alpha-D-Glucose 6-phosphate (R01786, EC 2.7.1.1). Catalysed by hexokinase: Hex-A (120960075).
alpha-D-Glucose 6-phosphate <=> alpha-D-Glucose. alpha-D-Glucose 6-phosphate + H2O <=> alpha-D-Glucose + Orthophosphate (R01788, EC 3.1.3.9). Catalysed by glucose-6-phosphatase: G6P (120958851).
Sucrose => D-Glucose + D-Fructose. Sucrose + H2O <=> D-Fructose + D-Glucose (R00801, EC 3.2.1.20). Catalysed by alpha-glucosidase: 120947377, 120953018, 120955164, 120955595, 120956600, 120956601, 120956603, 120956604, 120956605, 120956704, 120959678; lysosomal alpha-glucosidase: 120950793.
D-Glucose 1-phosphate <=> UDP-glucose. UTP + D-Glucose 1-phosphate <=> Diphosphate + UDP-glucose (R00289, EC 2.7.7.9). Catalysed by UTP--glucose-1-phosphate uridylyltransferase: UGP (120951633).
D-Glucose 1-phosphate <=> alpha-D-Glucose 6-phosphate (R00959, EC 5.4.2.2). Catalysed by phosphoglucomutase: Pgm1 (120949960).

Modules complete in this genome:
Galactose degradation, Leloir pathway, galactose => alpha-D-glucose-1P (M00632)
UDP-Gal biosynthesis, Gal => UDP-Gal (M00554)
